EMBL GEMs Caminibacter mediatlanticus TB 2, a genome-scale metabolic model of Caminibacter mediatlanticus TB 2: subsystems with one or two reactions
The model file names no subsystems; reactions are grouped by the subsystem or pathway that their identifiers have in BiGG, VMH, KEGG or MetaCyc, so a group may be only a fragment of its pathway.

Pyruvate Met
- Acetyl phosphate + H2O → Acetate + H+ + Phosphate in the cytosol. Acylphosphatase (2) (EC 3.6.1.7), encoded by WP_007474379.1.

Purine synthesis
- Adenosine + DGTP → AMP + DGDP + H+ in the cytosol. Adenosine kinase, no gene assigned.

Murein Recycling
- Two linked disacharide tetrapeptide murein units (uncrosslinked, middle of chain) → 2 N-Acetyl-D-glucosamine(anhydrous)N-Acetylmuramyl-tetrapeptide in the periplasm. Murein lytic transglycosylase (murein4p4p) (periplasm), encoded by WP_007472753.1.
- N-Acetyl-D-glucosamine(anhydrous)N-Acetylmuramyl-tetrapeptide + H2O → L-alanine-D-glutamate-meso-2,6-diaminoheptanedioate-D-alanine + N-Acetyl-D-glucosamine(anhydrous)N-Acetylmuramic acid in the periplasm. N-Acetyl-D-glucosamine(anhydrous)N-Acetylmuramyl-tetrapeptide amidase (periplasm), no gene assigned.

Thiamine metabolism
- 5-amino-1-(5-phospho-D-ribosyl)imidazole + 2 H+ → 4-Amino-5-hydroxymethyl-2-methylpyrimidine + Glycolaldehyde + Phosphate in the cytosol. 4 amino 5 hydroxymethyl 2 methylpyrimidine synthetase, encoded by WP_007474077.1.
- H2O + Thiamin → 4-Amino-5-hydroxymethyl-2-methylpyrimidine + 4-Methyl-5-(2-hydroxyethyl)-thiazole + H+ in the cytosol. Thiaminase (EC 3.5.99.2), no gene assigned.

IMP Biosynthesis
- 5-amino-1-(5-phospho-D-ribosyl)imidazole + CO2 ⇌ 5-amino-1-(5-phospho-D-ribosyl)imidazole-4-carboxylate + H+ in the cytosol. Phosphoribosylaminoimidazole carboxylase (EC 4.1.1.21), encoded by WP_007475484.1.

Glycerolipid metabolism
- D-Glyceraldehyde + H+ + NADPH → Glycerol + NADP+ in the cytosol. Alcohol dehydrogenase  glycerol  NADP (EC 1.1.1.72), encoded by WP_007474269.1.

Methylglyoxal Metabolism
- Dihydroxyacetone phosphate → Methylglyoxal + Phosphate in the cytosol. Methylglyoxal synthase (EC 4.2.3.3), spontaneous (no gene).
- H+ + Methylglyoxal + NADPH → Acetol + NADP+ in the cytosol. Aldose reductase (methylglyoxal) (EC 1.1.1.-), encoded by WP_007474269.1.

Phenylalanine, tyrosine and tryptophan biosynthesis
- Chorismate + Ammonium → Anthranilate + H+ + H2O + Pyruvate in the cytosol. Anthranilate synthase 2 (EC 4.1.3.27), encoded by WP_007472826.1 and WP_007475378.1.

Respiratory chain
- 2 H+ [cytosol] + 2 Ferricytochrome c-553 [cytosol] + Menaquinol 6 [cytosol] → 4 H+ [extracellular space] + Menaquinone 6 [cytosol] + 2 Ferrocytochrome c-553 [cytosol]. BC10 new, no gene assigned.
- 2 H+ [cytosol] + H2 [extracellular space] + Menaquinone 6 [cytosol] → 2 H+ [extracellular space] + Menaquinol 6 [cytosol]. HYDA1, encoded by WP_007473990.1 and WP_007473991.1 and WP_007473993.1 and WP_007473995.1.

ROS Detoxification
- 2 H+ + Hydrogen peroxide + 2 Ferrocytochrome c-553 → 2 H2O + 2 Ferricytochrome c-553 in the cytosol. CCP (EC 1.11.1.5), encoded by WP_007474694.1.

Glycerolipid Synthesis
- H2O + CDP-Diacylglycerol Hp specific → CMP + 2 H+ + Phosphatidic acid Hp specific in the cytosol. CDAPPA HP (EC 3.6.1.26), no gene assigned.
- CTP + H+ + Phosphatidic acid Hp specific ⇌ Diphosphate + CDP-Diacylglycerol Hp specific in the cytosol. DASYN HP (EC 2.7.7.41), encoded by WP_007475054.1.

Nucleotides
- CTP + DCMP ⇌ CDP + DCDP in the cytosol. Adenylate kinase, no gene assigned.
- ATP + H+ + Sulfate → Adenosine 5'-phosphosulfate + Diphosphate in the cytosol. Sulfate adenylyltransferase (EC 2.7.7.4), encoded by WP_007474072.1.

Purine metabolism
- ATP + Deoxyadenosine → ADP + DAMP + H+ in the cytosol. Deoxyadenosine kinase (EC 2.7.1.76), no gene assigned.

UTP/CTP de novo Synthesis
- (S)-Dihydroorotate + Menaquinone 6 ⇌ Orotate + Menaquinol 6 in the cytosol. DHORD3 (EC 1.3.3.1), encoded by WP_007474386.1.

Fatty Acid Degradation
- ATP + CoA + Tetradecanoate (n-C14:0) → AMP + Diphosphate + Tetradecanoyl-CoA (n-C14:0CoA) in the cytosol. Fatty acid  CoA ligase  tetradecanoate, encoded by WP_007473537.1.

Methane metabolism
- Formate + NAD+ → CO2 + NADH in the cytosol. Formate dehydrogenase (EC 1.2.1.2), encoded by (WP_007473579.1 and WP_007473640.1) or (WP_007473579.1 and WP_007473812.1).

Wood Ljungadhl Pathway
- CO2 + H+ + Ferredoxin (reduced form 4:2) → Formate + Ferredoxin (oxidized form 4:2) in the cytosol. Formate Dehydrogenase(Ferredoxin dependent), encoded by WP_083786215.1.

Photosynthesis
- H+ + NADP+ + 2 Reduced ferredoxin ⇌ NADPH + 2 Oxidized ferredoxin in the cytosol. Ferredoxin---NADP+ reductase (EC 1.18.1.2), no gene assigned.
- Succinate [cytosol] + Plastoquinone [periplasm] → Fumarate [cytosol] + Plastoquinol [periplasm]. Succinate dehydrogenase (periplasm), encoded by WP_007473051.1 and WP_007473053.1.

Central Metabolism
- Menaquinone 8 [cytosol] + Succinate [cytosol] + 2 H+ [periplasm] → Fumarate [cytosol] + 2 H+ [cytosol] + Menaquinol 8 [cytosol]. Fumarate reductase / succinate dehydrogenase (irreversible) (periplasmic, membrane potential dissipating), encoded by WP_007473050.1 and WP_007473191.1 and WP_007473194.1.
- 2-Oxoglutarate + CoA + Ferredoxin (oxidized form 4:2) → CO2 + H+ + Succinyl-CoA + Ferredoxin (reduced form 4:2) in the cytosol. 2-ketoglutarate ferredoxin oxidoreductase, no gene assigned.

Galactose metabolism
- H2O + Tryptophanyl-beta-D-glucuronide → D-Glucuronate + H+ + L-Tryptophan in the cytosol. Beta-glucuronidase (tryptophanyl), no gene assigned.
- L-Tryptophan + UDP-D-glucuronate ⇌ UDP + Tryptophanyl-beta-D-glucuronide in the cytosol. Glucuronosyltransferase (tryptophanyl), no gene assigned.

Putative Transporters
- 4-Aminobutanoate [cytosol] + L-Glutamate [extracellular space] ⇌ L-Glutamate [cytosol] + 4-Aminobutanoate [extracellular space]. 4-aminobutyrate/glutamate antiport, no gene assigned.
- H+ [extracellular space] + Phenylpropanoate [extracellular space] ⇌ H+ [cytosol] + Phenylpropanoate [cytosol]. 3-phenylpropionate transport via proton symport, reversible, encoded by WP_040305208.1.

Glyoxylate Metabolism
- ATP + (R)-Glycerate → 3-Phospho-D-glycerate + ADP + H+ in the cytosol. Glycerate kinase (EC 2.7.1.31), no gene assigned.

Nitrite metabolism
- 2 H+ + NADH + Hydroxylamine → H2O + NAD+ + Ammonium in the cytosol. Hydroxylamine reductase (EC 1.7.99.1), encoded by WP_007473086.1.

Butanoate metabolism
- CO2 + H2O ⇌ H+ + Bicarbonate in the cytosol. HCO3 equilibration reaction (EC 4.2.1.1), encoded by WP_007473450.1 (can also be spontaneous).

Tyrosine metabolism
- 2-Hydroxyhepta-2-4-dienedioate ⇌ 2-Oxohept-3-ene-1,7-dioate in the cytosol. 2-hydroxyhepta-2,4-diene-1,7-dioate isomerase, encoded by WP_007474747.1.
- H2O + 2-Oxohept-3-ene-1,7-dioate → 2,4-Dihydroxyhept-2-enedioate in the cytosol. 2-oxo-hept-3-ene-1,7-dioate hydratase (EC 4.2.1.-), no gene assigned.

Fructose and mannose metabolism
- GTP + H+ + D-Mannose 1-phosphate → GDP-D-mannose + Diphosphate in the cytosol. Mannose 1 phosphate guanylyltransferase (EC 2.7.7.13), encoded by WP_007475141.1.

Polyprenyl Metabolism
- 2-C-methyl-D-erythritol 2,4-cyclodiphosphate + H+ → 1-hydroxy-2-methyl-2-(E)-butenyl 4-diphosphate + H2O in the cytosol. 2C-methyl-D-erythritol 2,4 cyclodiphosphate dehydratase, encoded by WP_007473158.1.

Inositol phosphate metabolism
- D-Glucose 6-phosphate → 1D-myo-Inositol 1-phosphate in the cytosol. Myo Inositol 1 phosphate synthase (EC 5.5.1.4), no gene assigned.

Other
- H+ + Ammonia ⇌ Ammonium in the cytosol. Ammomnium proton dissociation, spontaneous (no gene).

Biomass and maintenance functions
- ATP + H2O → ADP + H+ + Phosphate in the cytosol. Nucleoside-triphosphatase (ATP) (EC 3.6.4.9), encoded by WP_007472934.1 or WP_007475337.1.
- ATP + H2O → ADP + H+ + Phosphate in the cytosol. ATP maintenance requirement (EC 3.6.1.15, 3.6.1.3, 3.6.1.5), spontaneous (no gene).

Nitrate Reduction Pathway
- 5 H+ + Nitrite + 2 Ferredoxin (reduced form 4:2) → H2O + 2 Ferredoxin (oxidized form 4:2) + Hydroxylamine in the cytosol. Nitrite Reductase (hydroxylamine forming), no gene assigned.

TCA cycle
- ATP + Bicarbonate + Pyruvate → ADP + H+ + Oxaloacetate + Phosphate in the cytosol. Pyruvate carboxylase (EC 6.4.1.1), encoded by WP_007474327.1.

Glycolysis
- CoA + FMN + H+ + Pyruvate → Acetyl-CoA + CO2 + Reduced FMN in the cytosol. PDH2, encoded by WP_007475069.1 and WP_007475071.1 and WP_007475073.1 and WP_007475074.1.

Respiration
- ATP + Diphosphate → ADP + Inorganic triphosphate in the cytosol. Polyphosphate kinase, encoded by WP_007475351.1.
- ATP + Phosphate → ADP + Diphosphate in the cytosol. Polyphosphate kinase, encoded by WP_007475351.1.

Vitamin B6 metabolism
- O2 + Pyridoxine → Hydrogen peroxide + Pyridoxal in the cytosol. Pyridoxine oxidase (EC 1.4.3.5), no gene assigned.

Pentose and glucuronate interconversions
- H+ [extracellular space] + Ribitol [extracellular space] → H+ [cytosol] + Ribitol [cytosol]. Ribitol transport in via proton symporter, no gene assigned.
- NAD+ + Ribitol ⇌ H+ + NADH + D-Ribulose in the cytosol. Ribitol dehydrogenase (EC 1.1.1.56), no gene assigned.

Cofactor Metabolism
- Fe2+ + Sirohydrochlorin 2 → 2 H+ + Siroheme in the cytosol. SHCHF2, encoded by WP_007474240.1.

Glycogen and sucrose metabolism
- D-Fructose 6-phosphate + UDPglucose → H+ + Sucrose 6-phosphate + UDP in the cytosol. Sucrose phosphate synthase (EC 2.4.1.14), encoded by WP_007475158.1.

Oxidoreduction of electron transfer metabolites
- H+ + NADPH + Succinyl-CoA ⇌ CoA + NADP+ + Succinic semialdehyde in the cytosol. Succinyl-coA reductase (NADPH) (EC 1.2.1.76), encoded by WP_007474687.1.

SUCC transport
- ATP [cytosol] + H2O [cytosol] + Succinate [extracellular space] → ADP [cytosol] + H+ [cytosol] + Phosphate [cytosol] + Succinate [cytosol]. Succinate transport via ABC system, encoded by WP_007474712.1.

Lipopolysaccharide biosynthesis
- DTDP-L-rhamnose + NADP+ ⇌ DTDP-4-dehydro-6-deoxy-L-mannose + H+ + NADPH in the cytosol. DTDP-4-dehydrorhamnose reductase (EC 1.1.1.133), encoded by WP_007475172.1.

Cofactor and Prosthetic Group Metabolism
- Hydrogen peroxide + Reduced thioredoxin → 2 H2O + Oxidized thioredoxin in the cytosol. Hydrogen peroxide reductase (thioredoxin) (EC 1.11.1.16), encoded by WP_007473224.1 and WP_007474725.1.

ATP-driven transport
- ATP [cytosol] + H2O [cytosol] + L-Threonine [extracellular space] → ADP [cytosol] + H+ [cytosol] + Phosphate [cytosol] + L-Threonine [cytosol]. L-threonine transport via ABC system, encoded by WP_007474815.1 and WP_007474817.1 and WP_007474819.1 and WP_040305332.1 and WP_040305334.1.

UREA CYCLE
- 2 H+ + H2O + Urea → CO2 + 2 Ammonium in the cytosol. Urease (EC 3.5.1.5), no gene assigned.